# Do021805.1 targets

Organism: Dichanthelium oligosanthes
Source: PlantRegMap
Method: promoter motif matches that lie in conserved elements or pass the FunTFBS conservation filter

Targets with a functional binding site (FunTFBS) (49):
Do000238.1, Do000845.1, Do001056.1, Do001162.1, Do001508.1, Do001797.1, Do002526.1, Do002757.1, Do003312.1, Do003466.1, Do003579.1, Do004176.1, Do004234.1, Do004628.1, Do004765.1, Do005439.1, Do005749.1, Do005752.1, Do007136.1, Do008206.1, Do009461.1, Do009761.1, Do010828.1, Do010831.1, Do012510.1,
Do013524.1, Do013840.1, Do014402.1, Do014965.1, Do015781.1, Do016557.1, Do016957.1, Do017363.1, Do018549.1, Do019500.1, Do019676.1, Do019995.1, Do020070.1, Do020283.1, Do020534.1, Do020792.1, Do022836.1, Do025386.1, Do025789.1, Do026917.1, Do027339.1, Do027493.1, Do028193.1, Do028503.1

Targets with a motif in a conserved element (87):
Do029063.1, Do013594.1, Do000548.1, Do022503.1, Do021991.1, Do019350.1, Do019159.1, Do012978.1, Do017135.1, Do006708.1, Do016522.1, Do001075.1, Do003371.1, Do018149.1, Do005480.1, Do001682.1, Do003256.1, Do021520.1, Do013103.1, Do024908.1, Do003338.1, Do003229.1, Do006712.1, Do008084.1, Do011432.1,
Do027482.1, Do021826.1, Do009111.1, Do026696.1, Do008208.1, Do008436.1, Do022336.1, Do005361.1, Do013693.1, Do021418.1, Do022039.1, Do026772.1, Do024669.1, Do011804.1, Do016324.1, Do007688.1, Do020096.1, Do013784.1, Do017232.1, Do014988.1, Do026665.1, Do023598.1, Do003509.1, Do025568.1, Do017810.1,
Do026199.1, Do010878.1, Do002774.1, Do004700.1, Do001403.1, Do013239.1, Do000078.1, Do026528.1, Do000144.1, Do001392.1, Do028235.1, Do002586.1, Do019702.1, Do022318.1, Do013417.1, Do023144.1, Do021331.1, Do028135.1, Do016790.1, Do015572.1, Do017448.1, Do025497.1, Do001468.1, Do013121.1, Do022437.1,
Do008154.1, Do015427.1, Do000919.1, Do021491.1, Do002998.1, Do000132.1, Do000441.1, Do024670.1, Do007883.1, Do017661.1, Do007753.1, Do003747.1
